D-Glutamine and D-glutamate metabolism in unclassified Coriobacteriia (metagenomic species pangenome msp_0518)
Subsystem of Gut microbiome atlas model msp_0518, a genome-scale metabolic model of unclassified Coriobacteriia (metagenomic species pangenome msp_0518). It holds 4 reactions.
The model file names no subsystems; reactions are grouped by the subsystem or pathway that their identifiers have in BiGG, VMH, KEGG or MetaCyc, so a group may be only a fragment of its pathway.

1. L-Glutamate racemase, EC 5.1.1.3
   L-Glutamate ⇌ D-Glutamate  (cytosol)

2. UDP-N-acetylmuramoyl-L-alanine:D-glutamate ligase(ADP-forming), EC 6.3.2.9
   ATP + D-Glutamate + UDP-N-acetylmuramoyl-L-alanine → ADP + Phosphate + H+ + UDP-N-acetylmuramoyl-L-alanyl-D-glutamate  (cytosol)

3. D-Glutamine amidohydrolase, EC 3.5.1.2, 3.5.1.35, 3.5.1.38
   H2O + D-Glutamine → NH3 + D-Glutamate  (cytosol)

4. UDP-N-acetylmuramate:L-alanine ligase (ADP-forming), EC 6.3.2.8
   ATP + L-Alanine + UDP-MurNAc → ADP + Phosphate + H+ + UDP-N-acetylmuramoyl-L-alanine  (cytosol)